IMP biosynthesis via salvage pathway in Emberiza fucata

Class: Purine metabolism. Proteins placed by automatic annotation (unreviewed entries).

Sub-pathway: IMP from hypoxanthine
Step 1 of 1: hypoxanthine phosphoribosyltransferase (EC 2.4.2.8). Genes: Prtfdc1 (EMBFUC_R09174, A0A7K4UZ05)
  IMP + diphosphate = hypoxanthine + 5-phospho-alpha-D-ribose 1-diphosphate [RHEA:17973]
Step 1 of 1: hypoxanthine phosphoribosyltransferase (EC 2.4.2.8). Genes: Hprt1_0 (EMBFUC_R08837, A0A7K4V3X8)
  GMP + diphosphate = guanine + 5-phospho-alpha-D-ribose 1-diphosphate [RHEA:25424]
  IMP + diphosphate = hypoxanthine + 5-phospho-alpha-D-ribose 1-diphosphate [RHEA:17973]

Not placed at a step:
Other members. Genes: Ampd3 (EMBFUC_R03558, A0A7K4V9W9), Ampd1 (EMBFUC_R07116, A0A7K4VH44), Ampd2 (EMBFUC_R04882, A0A7K4VPE9)
